A KEGG organism pathway
Organism: Billgrantia diversa (Prokaryotes > Bacteria > other Gammaproteobacteria > Billgrantia)
Projected from a reference pathway through KEGG orthologs, so not all of it need apply to this organism.

## Reactions
- L-Methionine => S-Adenosyl-L-methionine. Orthophosphate + Diphosphate + S-Adenosyl-L-methionine <=> ATP + L-Methionine + H2O (R00177, EC 2.5.1.6). Catalysed by S-adenosylmethionine synthetase: HNO52_01645.
- 3-Dehydroshikimate => 3,5-Dehydroshikimate. 3-Dehydroshikimate + NADP+ <=> 3,5-Dehydroshikimate + NADPH + H+ (R12885, EC 1.1.1.25). Catalysed by shikimate dehydrogenase: aroE (HNO52_17590).

Name of this pathway: Biosynthesis of various plant secondary metabolites - Billgrantia diversa
KEGG pathway hamc00999
Class: Metabolism > Biosynthesis of other secondary metabolites
